Organism: Seinonella peptonophila. Proteins placed by automatic annotation (unreviewed entries).

Sub-pathway: N-formimidoyl-L-glutamate from L-histidine
Step 1 of 3: histidine ammonia-lyase (EC 4.3.1.3). Genes: hutH (SAMN05444392_103100, A0A1M4W998)
  L-histidine = trans-urocanate + NH4(+) [RHEA:21232]
Step 2 of 3: urocanate hydratase (EC 4.2.1.49). Genes: hutU (SAMN05444392_10393, A0A1M4W8L8), SAMN05444392_1176 (A0A1M5B056)
  4-imidazolone-5-propanoate = trans-urocanate + H2O [RHEA:13101]
Step 3 of 3: imidazolonepropionase (EC 3.5.2.7). Genes: hutI (SAMN05444392_10392, A0A1M4W927)
  4-imidazolone-5-propanoate + H2O = N-formimidoyl-L-glutamate [RHEA:23660]

Pathway: L-histidine degradation into L-glutamate (amino-acid degradation) in Seinonella peptonophila.
